One subsystem of AGORA2 Capnocytophaga ochracea str Holt 25, a genome-scale metabolic model of Capnocytophaga ochracea str Holt 25, version 2.01: 10 reactions and 16 genes.

1. 2-Hydroxybutyrate:NAD+ Oxidoreductase, EC 1.1.1.27
   2-Hydroxybutyrate + Nicotinamide adenine dinucleotide <-> 2-Oxobutanoate + proton + Nicotinamide adenine dinucleotide - reduced  (cytosol)
   Genes: HMPREF1319_RS07465
   Rhea 36374; KEGG R01000; MetaNetX MNXR94796

2. Acetoacetyl Coenzyme A:Acetate Coa-Transferase, EC 6.2.1.16
   Acetoacetate + ATP + Coenzyme A -> Acetoacetyl-CoA + AMP + Diphosphate  (cytosol)
   Genes: HMPREF1319_RS03260 or ((HMPREF1319_RS03260 or HMPREF1319_RS04540 or HMPREF1319_RS09685 or WP_002671159.1) and unknown gene)
   Rhea 16120; KEGG R01357; MetaNetX MNXR95136

3. ATP:branched-chain-fatty-acid 1-phosphotransferase
   ATP + proton + Isobutyrate, 2-Methylpropanoate <-> 2-Methylpropanoyl phosphate + ADP  (cytosol)
   Genes: WP_002673316.1

4. (S)-Methylmalonyl-CoA hydrolase
   Water + (S)-methylmalonyl-CoA(5-) <-> Methylmalonate + Coenzyme A + proton  (cytosol)
   Genes: HMPREF1319_RS06835
   MetaNetX MNXR84987

5. Methylmalonyl-CoA mutase, EC 5.4.99.2
   Succinyl-CoA <-> (R)-methylmalonyl-CoA(5-)  (cytosol)
   Genes: WP_002671669.1
   MetaNetX MNXR3604

6. 3-Oxopropanoate:NADP+ oxidoreductase (decarboxylating, CoA-acetylating)
   Coenzyme A + 3-oxopropanoate + Nicotinamide adenine dinucleotide phosphate <-> proton + Malonyl-CoA + Nicotinamide adenine dinucleotide phosphate - reduced  (cytosol)
   Genes: HMPREF1319_RS05450 or WP_002671810.1
   MetaNetX MNXR8994

7. Malonyl CoA pyruvate carboxytransferase
   Malonyl-CoA + Pyruvate <-> Acetyl-CoA + Oxaloacetate  (cytosol)
   Genes: WP_002673574.1 or HMPREF1319_RS08935
   MetaNetX MNXR14578

8. S 2 Methyl 3 oxopropanoyl CoA pyruvate carboxyltransferase
   (S)-methylmalonyl-CoA(5-) + Pyruvate <-> Oxaloacetate + Propanoyl-CoA  (cytosol)
   Genes: HMPREF1319_RS08935 or WP_002673574.1
   MetaNetX MNXR84576

9. Phosphate acetyltransferase, EC 2.3.1.8
   hydrogenphosphate + Propanoyl-CoA -> Coenzyme A + Propanoyl phosphate  (cytosol)
   Genes: HMPREF1319_RS08115 or WP_002671824.1
   MetaNetX MNXR4501

10. Propionate kinase, EC 2.7.2.1
   ADP + Propanoyl phosphate <-> ATP + Propionate  (cytosol)
   Genes: HMPREF1319_RS08110 or WP_002671822.1
   MetaNetX MNXR4375

Genes: HMPREF1319_RS07465, HMPREF1319_RS03260, HMPREF1319_RS04540, HMPREF1319_RS09685, WP_002671159.1, WP_002673316.1, WP_002673574.1, HMPREF1319_RS08935, HMPREF1319_RS06835, WP_002671669.1, HMPREF1319_RS05450, WP_002671810.1, HMPREF1319_RS08110, WP_002671822.1, HMPREF1319_RS08115, WP_002671824.1

Subsystem: Propanoate metabolism